Organism: Phyllostachys edulis
Source: MapMan bin assignment (PLAZA 5.0)

Genes assigned to this bin (2):
- PH02Gene41351
- PH02Gene45977

MapMan bin: Redox homeostasis > glutathione-based redox regulation > glutathione S-transferase activities > class theta glutathione S-transferase
Identifier: 10.3.3.2
Parent bin: Redox homeostasis > glutathione-based redox regulation > glutathione S-transferase activities
